Caprolactam degradation in Gorilla gorilla gorilla
Subsystem of Path2Models BMID000000142517, a genome-scale metabolic model of Gorilla gorilla gorilla. It holds 2 reactions and 4 genes.
The model assigns no subsystems; reactions are grouped by the KEGG pathway of their KEGG reaction, so a group may be only a fragment of its pathway. Arrows are two-way because the pipeline did not curate directions.

1. (3S)-3-hydroxyacyl-CoA hydro-lyase, EC 4.2.1.17
   H2O + 2,3-didehydroadipoyl-CoA ⇌ 3-hydroxyadipyl-CoA  (intracellular)
   Genes: EHHADH or HADHA or ECHS1

2. (S)-3-hydroxyacyl-CoA:NAD+ oxidoreductase, EC 1.1.1.157, 1.1.1.35
   H(+) + NADH(2-) + 3-oxoadipyl-CoA(5-) ⇌ 3-hydroxyadipyl-CoA + NAD(+)  (intracellular)
   Genes: EHHADH or HADH

Genes: EHHADH, HADHA, ECHS1, HADH